Malonyl-CoA biosynthesis in Psophia crepitans

Class: Lipid metabolism. Proteins placed by automatic annotation (unreviewed entries).

Other members. Genes: Acacb (PSOCRE_R12086, A0A7K9XNZ1)
